A KEGG organism pathway
Organism: Peribacillus psychrosaccharolyticus (Prokaryotes > Bacteria > Bacilli > Peribacillus)
Genes are placed on KEGG's reference pathway by orthology. The organism may not use every step.

Reactions:
L-Glutamate => L-Glutamyl 5-phosphate. ATP + L-Glutamate <=> ADP + L-Glutamyl 5-phosphate (R00239, EC 2.7.2.11). Catalysed by glutamate 5-kinase: I6J18_22050.
L-Glutamyl 5-phosphate => L-Glutamate 5-semialdehyde. L-Glutamate 5-semialdehyde + Orthophosphate + NADP+ <=> L-Glutamyl 5-phosphate + NADPH + H+ (R03313, EC 1.2.1.41). Catalysed by glutamate-5-semialdehyde dehydrogenase: I6J18_22055.

The pathway described above: Carbapenem biosynthesis - Peribacillus psychrosaccharolyticus
KEGG pathway ppsr00332
Class: Metabolism > Biosynthesis of other secondary metabolites

Carbapenems are broad-spectrum beta-lactam antibiotics, which are often considered as the antibiotics of last resort. A naturally occurring carbapenem, thienamycin, was first discovered in Streptomyces cattleya. This diagram shows how a simple carbapenem, carbapenem-3-carboxylate, is synthesized from malonyl-CoA and pyrroline-5-carboxylate. For structurally complex carbapenems, such as thienamycin, olivanic acid, epi-thienamycin and carbapenems of the OA-6129 group, uncertainty remains about the mechanism and timing for the inversion of the C-5 carbapenam bridgehead, the desaturation of the C-2/C-3 bond and the attachment of the C-2 and C-6 side chains.
